MapMan bin: RNA processing > RNA 3'-end processing > snRNA maturation > DSP snRNA processing complex > component DSP2
Species: Selaginella moellendorffii
Database: MapMan bin assignment (PLAZA 5.0)
Identifier: 16.3.2.1.2
Parent bin: RNA processing > RNA 3'-end processing > snRNA maturation > DSP snRNA processing complex

Genes assigned to this bin (1):
- SMO141G0167
